7-cyano-7-deazaguanine biosynthesis in Shewanella insulae

Class: Purine metabolism. Proteins placed by automatic annotation (unreviewed entries).

Member: 6-carboxytetrahydropterin synthase (EC 4.1.2.50). Genes: GNT65_07080 (A0A6L7HW27)
  7,8-dihydroneopterin 3'-triphosphate + H2O = 6-carboxy-5,6,7,8-tetrahydropterin + triphosphate + acetaldehyde + 2 H(+) [RHEA:27966]
Member: 7-carboxy-7-deazaguanine synthase (EC 4.3.99.3). Genes: queE (GNT65_01940, A0A6L7HWK7)
  6-carboxy-5,6,7,8-tetrahydropterin + H(+) = 7-carboxy-7-carbaguanine + NH4(+) [RHEA:27974]
Member: 7-cyano-7-deazaguanine synthase (EC 6.3.4.20). Genes: queC (GNT65_01945, A0A6L7HT46)
  7-carboxy-7-carbaguanine + NH4(+) + 2 ATP = 7-cyano-7-carbaguanine + 2 AMP + 2 diphosphate + 2 H(+) [RHEA:27982]
